Siroheme biosynthesis in Actinacidiphila yanglinensis

Class: Porphyrin-containing compound metabolism. Proteins placed by automatic annotation (unreviewed entries).

Sub-pathway: sirohydrochlorin from precorrin-2
Step 1 of 1: precorrin-2 dehydrogenase (EC 1.3.1.76). Genes: SAMN05216223_10964 (A0A1H6CJA6)
  precorrin-2 + NAD(+) = sirohydrochlorin + NADH + 2 H(+) [RHEA:15613]
